EMBL GEMs Streptomyces ossamyceticus NRRL B 3822: Reactions with no subsystem
Organism: Streptomyces ossamyceticus NRRL B 3822
25 reactions and 20 genes.

- NAD+ + 1-Propanol <=> H+ + NADH + Propanal in the cytosol. Alcohol dehydrogenase (propanol) (EC 1.1.1.202), encoded by WP_055512456.1.
- Arsenate + Reduced thioredoxin => Arsenite + H2O + Oxidized thioredoxin in the cytosol. Arsenate reductase (thioredoxin) (EC 1.20.4.4), encoded by WP_055513519.1.
- 2 S-Adenosyl-L-methionine + Coproporphyrinogen III + 2 NADPH + 2 Ferredoxin (oxidized form 4:2) => 2 CO2 + 2 5'-Deoxyadenosine + 2 H+ + 2 L-Methionine + 2 NADP+ + Protoporphyrinogen IX + 2 Ferredoxin (reduced form 4:2) in the cytosol. Oxygen Independent coproporphyrinogen-III oxidase, encoded by WP_055511663.1.
- 0.000215957 10-Formyltetrahydrofolate + 0.497466 L-Alanine + 0.000215957 S-Adenosyl-L-methionine + 0.286451 L-Arginine + 0.233442 L-Asparagine + 0.233442 L-Aspartate + 52.4155 ATP + 0.00504062 Calcium + 0.00504062 Chloride + 0.000557809 CoA + 9.68419e-05 Co2+ + 0.129292 CTP + 0.000686609 Cu2+ + 0.0886878 L-Cysteine + 0.0253397 DATP + 0.0261638 DCTP + 0.0261638 DGTP + 0.0253397 DTTP + 0.000215957 FAD + 0.00650293 Fe2+ + 0.00756142 Fe3+ + 0.254849 L-Glutamine + 0.254849 L-Glutamate + 0.59329 Glycine + 0.208303 GTP + 47.0666 H2O + 0.0917461 L-Histidine + 0.281354 L-Isoleucine + 0.189029 Potassium + 0.436303 L-Leucine + 0.332324 L-Lysine + 0.148832 L-Methionine + 0.00840103 Magnesium + 0.000215957 5,10-Methylenetetrahydrofolate + 0.000669178 Mn2+ + 9.68419e-05 Menaquinol 8 + 0.00177318 NAD+ + 0.000432883 NADP+ + 0.179414 L-Phenylalanine + 0.214074 L-Proline + 0.000215957 Pyridoxal 5'-phosphate + 0.000215957 Riboflavin + 0.208977 L-Serine + 0.004201 Sulfate + 0.000215957 5,6,7,8-Tetrahydrofolate + 0.000215957 Thiamine diphosphate + 0.245675 L-Threonine + 0.0550478 L-Tryptophan + 0.133541 L-Tyrosine + 0.0968419 Undecaprenyl-diphospho-N-acetylmuramoyl-(N-acetylglucosamine)-L-ala-D-glu-meso-2,6-diaminopimeloyl-D-ala-D-ala + 0.139553 UTP + 0.409798 L-Valine + 0.000330231 Zinc => 52.2462 ADP + 52.2462 H+ + 52.242 Phosphate + 0.749462 Diphosphate in the cytosol. Biomass reaction, no gene assigned.
- L-Cysteine + H+ + NADPH => L-Alanine + Hydrogen sulfide + NADP+ in the cytosol. Cysteine lyase (nadph), encoded by WP_055518505.1.
- (S)-3-Hydroxydodecanoyl-CoA <=> H2O + Trans Dodec 2 enoyl CoA in the cytosol. 3 hydroxyacyl CoA dehydratase  3 hydroxydodecanoyl CoA, encoded by WP_055518387.1 or WP_055524409.1.
- Reduced FMN + NADP+ => FMN + H+ + NADPH in the cytosol. NAD(P)H-flavin oxidoreductase (EC 1.5.1.39), encoded by WP_055516696.1.
- Acetoacetyl-CoA + H+ + NADH <=> NAD+ + S 3 Hydroxybutyryl CoA in the cytosol. 3 hydroxyacyl CoA dehydrogenase  acetoacetyl CoA, encoded by WP_055522226.1.
- S 3 Hydroxybutyryl CoA <=> Crotonoyl-CoA + H2O in the cytosol. 3 hydroxyacyl CoA dehydratase  3 hydroxybutanoyl CoA, encoded by WP_055518387.1 or WP_055524409.1.
- 4-Hydroxy-2-oxopentanoate => Acetaldehyde + Pyruvate in the cytosol. HOPNTAL3 (EC 4.1.3.39), encoded by WP_055520664.1.
- (S)-2-Acetolactate + H+ + NADPH => (R)-2,3-Dihydroxy-3-methylbutanoate + NADP+ in the cytosol. Acetohydroxy acid isomeroreductase (EC 1.1.1.86), encoded by WP_055512707.1.
- 3-Oxohexanoyl-CoA + CoA => Acetyl-CoA + Butanoyl-CoA in the cytosol. 3-ketoacyl-CoA thiolase (EC 2.3.1.9), encoded by WP_055517864.1 or WP_055521266.1.
- Acetoacetyl-CoA + Acetyl-CoA + H2O => CoA + H+ + Hydroxymethylglutaryl CoA in the cytosol. Hydroxymethylglutaryl CoA synthase (ir) (EC 2.3.3.10), no gene assigned.
- 3-Oxooctanoyl-CoA + CoA => Acetyl-CoA + Hexanoyl-CoA (n-C6:0CoA) in the cytosol. 3-ketoacyl-CoA thiolase (EC 2.3.1.9), encoded by WP_055517864.1 or WP_055521266.1.
- 3-Oxodecanoyl-CoA + CoA => Acetyl-CoA + Octanoyl-CoA (n-C8:0CoA) in the cytosol. 3-ketoacyl-CoA thiolase (EC 2.3.1.9), encoded by WP_055517864.1 or WP_055521266.1.
- 3-Oxododecanoyl-CoA + CoA => Acetyl-CoA + Decanoyl-CoA (n-C10:0CoA) in the cytosol. 3-ketoacyl-CoA thiolase (EC 2.3.1.9), encoded by WP_055517864.1 or WP_055521266.1.
- 3-Oxotetradecanoyl-CoA + CoA => Acetyl-CoA + Dodecanoyl-CoA (n-C12:0CoA) in the cytosol. 3-ketoacyl-CoA thiolase (EC 2.3.1.9), encoded by WP_055517864.1 or WP_055521266.1.
- 3-Oxohexadecanoyl-CoA + CoA => Acetyl-CoA + Tetradecanoyl-CoA (n-C14:0CoA) in the cytosol. 3-ketoacyl-CoA thiolase (EC 2.3.1.9), encoded by WP_055517864.1 or WP_055521266.1.
- Nicotinate D-ribonucleotide + Diphosphate <=> H+ + Nicotinate + 5-Phospho-alpha-D-ribose 1-diphosphate in the cytosol. Nicotinate phosphoribosyltransferase, encoded by WP_055520954.1.
- H+ + NADH + O2 => Hydrogen peroxide + NAD+ in the cytosol. NADH oxidase (EC 1.6.3.3), encoded by WP_055520125.1 and WP_055522719.1.
- 3-Phospho-D-glyceroyl phosphate + ADP <=> 3-Phospho-D-glycerate + ATP in the cytosol. Phosphoglycerate kinase, encoded by WP_055514350.1.
- 3-Phospho-D-glycerate <=> D-Glycerate 2-phosphate in the cytosol. Phosphoglycerate mutase (EC 5.4.2.12), encoded by WP_079058278.1 or WP_079058281.1.
- D-Glucose 6-phosphate + H2O => D-Glucose + Phosphate in the cytosol. PPGKr (EC 3.1.3.9), encoded by WP_055516908.1.
- L-Cysteine + O-Succinyl-L-homoserine => H+ + Succinate + L Cystathionine in the cytosol. O succinylhomoserine lyase  L cysteine, no gene assigned.
- H2O + L Cystathionine => L-Homocysteine + Ammonium + Pyruvate in the cytosol. Cystathionine b lyase, encoded by WP_055515115.1.